Terpenoid backbone biosynthesis - Legionella lansingensis
KEGG pathway llg00900
Organism: Legionella lansingensis (Prokaryotes > Bacteria > other Gammaproteobacteria > Legionella)
Derived from the reference map by orthology, which does not show that the pathway is active here.
Class: Metabolism > Metabolism of terpenoids and polyketides

## C10-C20 isoprenoid biosynthesis, bacteria (module M00364, complete in this genome)
1) Dimethylallyl diphosphate + Isopentenyl diphosphate => Geranyl diphosphate. Dimethylallyl diphosphate + Isopentenyl diphosphate <=> Diphosphate + Geranyl diphosphate (R01658, EC 2.5.1.1). Catalysed by farnesyl diphosphate synthase: 44548918_00520.
2) Geranyl diphosphate + Isopentenyl diphosphate => trans,trans-Farnesyl diphosphate. Geranyl diphosphate + Isopentenyl diphosphate <=> Diphosphate + trans,trans-Farnesyl diphosphate (R02003, EC 2.5.1.10). Catalysed by farnesyl diphosphate synthase: 44548918_00520.
3) trans,trans-Farnesyl diphosphate + Isopentenyl diphosphate => Geranylgeranyl diphosphate. Reaction R02061. No gene is listed for this step.

## C5 isoprenoid biosynthesis, mevalonate pathway (module M00095, partly present)
1) Acetyl-CoA <=> Acetoacetyl-CoA. 2 Acetyl-CoA <=> CoA + Acetoacetyl-CoA (R00238, EC 2.3.1.9). Catalysed by acetyl-CoA C-acetyltransferase: pcaF (44548918_01188), fadI (44548918_01966), paaJ (44548918_02053).
2) Acetoacetyl-CoA + Acetyl-CoA => (S)-3-Hydroxy-3-methylglutaryl-CoA. Reaction R01978. No gene is listed for this step.
3) (S)-3-Hydroxy-3-methylglutaryl-CoA => (R)-Mevalonate. Reaction R02082. No gene is listed for this step.
4) (R)-Mevalonate => (R)-5-Phosphomevalonate. ATP + (R)-Mevalonate <=> ADP + (R)-5-Phosphomevalonate (R02245, EC 2.7.1.36). Catalysed by mevalonate kinase: 44548918_02244.
5) (R)-5-Phosphomevalonate => (R)-5-Diphosphomevalonate. Reaction R03245. No gene is listed for this step.
6) (R)-5-Diphosphomevalonate => Isopentenyl diphosphate. ATP + (R)-5-Diphosphomevalonate <=> ADP + Orthophosphate + Isopentenyl diphosphate + CO2 (R01121, EC 4.1.1.33). Catalysed by diphosphomevalonate decarboxylase: 44548918_02243.
7) Isopentenyl diphosphate <=> Dimethylallyl diphosphate (R01123, EC 5.3.3.2). Catalysed by isopentenyl-diphosphate Delta-isomerase: fni (44548918_02235).

## Further reactions
(S)-3-Hydroxy-3-methylglutaryl-CoA <=> (R)-Mevalonate. (R)-Mevalonate + CoA + 2 NAD+ <=> (S)-3-Hydroxy-3-methylglutaryl-CoA + 2 NADH + 2 H+ (R02081, EC 1.1.1.88). Catalysed by hydroxymethylglutaryl-CoA reductase: mvaA (44548918_02234).
trans-Anhydromevalonate 5-phosphate => Isopentenyl phosphate. trans-Anhydromevalonate 5-phosphate <=> Isopentenyl phosphate + CO2 (R12895, EC 4.1.1.126). Catalysed by flavin prenyltransferase: ubiX (44548918_01907).
trans,trans-Farnesyl diphosphate => di-trans,poly-cis-Undecaprenyl diphosphate. trans,trans-Farnesyl diphosphate + 8 Isopentenyl diphosphate <=> di-trans,poly-cis-Undecaprenyl diphosphate + 8 Diphosphate (R06447, EC 2.5.1.31). Catalysed by undecaprenyl diphosphate synthase: uppS (44548918_00478).
trans,trans-Farnesyl diphosphate => all-trans-Octaprenyl diphosphate. trans,trans-Farnesyl diphosphate + 5 Isopentenyl diphosphate <=> all-trans-Octaprenyl diphosphate + 5 Diphosphate (R09248, EC 2.5.1.90). Catalysed by octaprenyl-diphosphate synthase: ispB (44548918_00501).

## Modules complete in this genome
C10-C20 isoprenoid biosynthesis, bacteria (M00364)
